Peptidoglycan biosynthesis - Leptolyngbya sp. NIES-3755
KEGG pathway len00550
Organism: Leptolyngbya sp. NIES-3755 (Prokaryotes > Bacteria > Cyanobacteriota > Leptolyngbya)
Projected from a reference pathway through KEGG orthologs, so not all of it need apply to this organism.
Class: Metabolism > Glycan biosynthesis and metabolism

Reactions
* UDP-N-acetyl-alpha-D-glucosamine => UDP-N-acetyl-3-(1-carboxyvinyl)-D-glucosamine. Phosphoenolpyruvate + UDP-N-acetyl-alpha-D-glucosamine <=> UDP-N-acetyl-3-(1-carboxyvinyl)-D-glucosamine + Orthophosphate (R00660, EC 2.5.1.7). Catalysed by UDP-N-acetylglucosamine 1-carboxyvinyltransferase: LEP3755_26040.
* UDP-N-acetyl-3-(1-carboxyvinyl)-D-glucosamine => UDP-N-acetylmuramate. UDP-N-acetylmuramate + NAD+ <=> UDP-N-acetyl-3-(1-carboxyvinyl)-D-glucosamine + NADH + H+ (R03191, EC 1.3.1.98). Catalysed by UDP-N-acetylmuramate dehydrogenase: LEP3755_20860.
* UDP-N-acetylmuramate => UDP-N-acetylmuramoyl-L-alanine. ATP + UDP-N-acetylmuramate + L-Alanine <=> ADP + Orthophosphate + UDP-N-acetylmuramoyl-L-alanine (R03193, EC 6.3.2.8). Catalysed by UDP-N-acetylmuramate--alanine ligase: LEP3755_20850.
* UDP-N-acetylmuramoyl-L-alanine => UDP-N-acetylmuramoyl-L-alanyl-D-glutamate. ATP + UDP-N-acetylmuramoyl-L-alanine + D-Glutamate <=> ADP + Orthophosphate + UDP-N-acetylmuramoyl-L-alanyl-D-glutamate (R02783, EC 6.3.2.9). Catalysed by UDP-N-acetylmuramoylalanine--D-glutamate ligase: LEP3755_00090.
* UDP-N-acetylmuramoyl-L-alanyl-gamma-D-glutamyl-L-lysine + D-Alanyl-D-alanine => UDPMurNAc(oyl-L-Ala-D-gamma-Glu-L-Lys-D-Ala-D-Ala). ATP + UDP-N-acetylmuramoyl-L-alanyl-gamma-D-glutamyl-L-lysine + D-Alanyl-D-alanine <=> ADP + Orthophosphate + UDPMurNAc(oyl-L-Ala-D-gamma-Glu-L-Lys-D-Ala-D-Ala) (R04573, EC 6.3.2.10). Catalysed by UDP-N-acetylmuramoyl-tripeptide--D-alanyl-D-alanine ligase: LEP3755_31250.
* UDPMurNAc(oyl-L-Ala-D-gamma-Glu-L-Lys-D-Ala-D-Ala) + di-trans,poly-cis-Undecaprenyl phosphate => MurAc(oyl-L-Ala-D-gamma-Glu-L-Lys-D-Ala-D-Ala)-diphospho-undecaprenol. UDPMurNAc(oyl-L-Ala-D-gamma-Glu-L-Lys-D-Ala-D-Ala) + di-trans,poly-cis-Undecaprenyl phosphate <=> UMP + MurAc(oyl-L-Ala-D-gamma-Glu-L-Lys-D-Ala-D-Ala)-diphospho-undecaprenol (R05629, EC 2.7.8.13). Catalysed by phospho-N-acetylmuramoyl-pentapeptide-transferase: LEP3755_37140.
* MurAc(oyl-L-Ala-D-gamma-Glu-L-Lys-D-Ala-D-Ala)-diphospho-undecaprenol => Undecaprenyl-diphospho-N-acetylmuramoyl-(N-acetylglucosamine)-L-alanyl-gamma-D-glutamyl-L-lysyl-D-alanyl-D-alanine. MurAc(oyl-L-Ala-D-gamma-Glu-L-Lys-D-Ala-D-Ala)-diphospho-undecaprenol + UDP-N-acetyl-alpha-D-glucosamine <=> Undecaprenyl-diphospho-N-acetylmuramoyl-(N-acetylglucosamine)-L-alanyl-gamma-D-glutamyl-L-lysyl-D-alanyl-D-alanine + UDP (R05662, EC 2.4.1.227). Catalysed by UDP-N-acetylglucosamine--N-acetylmuramyl-(pentapeptide) pyrophosphoryl-undecaprenol N-acetylglucosamine transferase: LEP3755_13280.
* UDP-N-acetylmuramoyl-L-alanyl-D-glutamate => UDP-N-acetylmuramoyl-L-alanyl-gamma-D-glutamyl-meso-2,6-diaminopimelate. ATP + UDP-N-acetylmuramoyl-L-alanyl-D-glutamate + meso-2,6-Diaminoheptanedioate <=> ADP + Orthophosphate + UDP-N-acetylmuramoyl-L-alanyl-gamma-D-glutamyl-meso-2,6-diaminopimelate (R02788, EC 6.3.2.13). Catalysed by UDP-N-acetylmuramoyl-L-alanyl-D-glutamate--2,6-diaminopimelate ligase: LEP3755_40240.
* UDP-N-acetylmuramoyl-L-alanyl-gamma-D-glutamyl-meso-2,6-diaminopimelate + D-Alanyl-D-alanine => UDP-N-acetylmuramoyl-L-alanyl-D-glutamyl-6-carboxy-L-lysyl-D-alanyl-D-alanine. ATP + UDP-N-acetylmuramoyl-L-alanyl-gamma-D-glutamyl-meso-2,6-diaminopimelate + D-Alanyl-D-alanine <=> ADP + Orthophosphate + UDP-N-acetylmuramoyl-L-alanyl-D-glutamyl-6-carboxy-L-lysyl-D-alanyl-D-alanine (R04617, EC 6.3.2.10). Catalysed by UDP-N-acetylmuramoyl-tripeptide--D-alanyl-D-alanine ligase: LEP3755_31250.
* UDP-N-acetylmuramoyl-L-alanyl-D-glutamyl-6-carboxy-L-lysyl-D-alanyl-D-alanine + di-trans,poly-cis-Undecaprenyl phosphate => Undecaprenyl-diphospho-N-acetylmuramoyl-L-alanyl-D-glutamyl-meso-2,6-diaminopimeloyl-D-alanyl-D-alanine. UDP-N-acetylmuramoyl-L-alanyl-D-glutamyl-6-carboxy-L-lysyl-D-alanyl-D-alanine + di-trans,poly-cis-Undecaprenyl phosphate <=> UMP + Undecaprenyl-diphospho-N-acetylmuramoyl-L-alanyl-D-glutamyl-meso-2,6-diaminopimeloyl-D-alanyl-D-alanine (R05630, EC 2.7.8.13). Catalysed by phospho-N-acetylmuramoyl-pentapeptide-transferase: LEP3755_37140.
* Undecaprenyl-diphospho-N-acetylmuramoyl-L-alanyl-D-glutamyl-meso-2,6-diaminopimeloyl-D-alanyl-D-alanine => Undecaprenyl-diphospho-N-acetylmuramoyl-(N-acetylglucosamine)-L-alanyl-D-glutamyl-meso-2,6-diaminopimeloyl-D-alanyl-D-alanine. Undecaprenyl-diphospho-N-acetylmuramoyl-L-alanyl-D-glutamyl-meso-2,6-diaminopimeloyl-D-alanyl-D-alanine + UDP-N-acetyl-alpha-D-glucosamine <=> Undecaprenyl-diphospho-N-acetylmuramoyl-(N-acetylglucosamine)-L-alanyl-D-glutamyl-meso-2,6-diaminopimeloyl-D-alanyl-D-alanine + UDP (R05032, EC 2.4.1.227). Catalysed by UDP-N-acetylglucosamine--N-acetylmuramyl-(pentapeptide) pyrophosphoryl-undecaprenol N-acetylglucosamine transferase: LEP3755_13280.
* UDP-N-acetyl-3-(1-carboxyvinyl)-D-glucosamine => UDP-N-acetylmuramate. UDP-N-acetylmuramate + NADP+ <=> UDP-N-acetyl-3-(1-carboxyvinyl)-D-glucosamine + NADPH + H+ (R03192, EC 1.3.1.98). Catalysed by UDP-N-acetylmuramate dehydrogenase: LEP3755_20860.
* D-Alanine <=> D-Alanyl-D-alanine. ATP + 2 D-Alanine <=> ADP + Orthophosphate + D-Alanyl-D-alanine (R01150, EC 6.3.2.4). Catalysed by D-alanine-D-alanine ligase: LEP3755_27700.
* trans,trans-Farnesyl diphosphate => di-trans,poly-cis-Undecaprenyl diphosphate. trans,trans-Farnesyl diphosphate + 8 Isopentenyl diphosphate <=> di-trans,poly-cis-Undecaprenyl diphosphate + 8 Diphosphate (R06447, EC 2.5.1.31). Catalysed by undecaprenyl diphosphate synthase: LEP3755_12670.
* di-trans,poly-cis-Undecaprenyl diphosphate => di-trans,poly-cis-Undecaprenyl phosphate. di-trans,poly-cis-Undecaprenyl diphosphate + H2O <=> di-trans,poly-cis-Undecaprenyl phosphate + Orthophosphate (R05627, EC 3.6.1.27). Catalysed by undecaprenyl-diphosphatase: LEP3755_18900.

Other genes on the map
* LEP3755_08790: penicillin-binding protein, 1A family [K05366; EC 2.4.99.28, 3.4.16.4]
* LEP3755_08960: 1A family penicillin-binding protein [K05366; EC 2.4.99.28, 3.4.16.4]
* LEP3755_56680: penicillin-binding protein [K05515; EC 3.4.16.4]
* LEP3755_65080: penicillin-binding protein 2 [K05515; EC 3.4.16.4]
* LEP3755_17120: penicillin-binding protein dimerisation domain family protein [K03587; EC 3.4.16.4]
* LEP3755_07420: D-alanyl-D-alanine carboxypeptidase/D-alanyl-D-alanine-endopeptidase [K07259; EC 3.4.16.4, 3.4.21.-]
* LEP3755_56420: D-alanyl-D-alanine carboxypeptidase/D-alanyl-D-alanine-endopeptidase [K07259; EC 3.4.16.4, 3.4.21.-]
* LEP3755_55460: D-alanyl-D-alanine carboxypeptidase, putative [K07259; EC 3.4.16.4, 3.4.21.-]
* LEP3755_55630: peptidase M15B and M15C DD-carboxypeptidase VanY/endolysin [K07260; EC 3.4.17.14]
